LPS lipid A biosynthesis in Rheinheimera nanhaiensis E407-8

Class: Bacterial outer membrane biogenesis. Proteins placed by automatic annotation (unreviewed entries).

Member: glucosamine-1-phosphate N-acetyltransferase (EC 2.3.1.157); UDP-N-acetylglucosamine diphosphorylase (EC 2.7.7.23). Genes: glmU (RNAN_2653, I1E019)
  alpha-D-glucosamine 1-phosphate + acetyl-CoA = N-acetyl-alpha-D-glucosamine 1-phosphate + CoA + H(+) [RHEA:13725]
  N-acetyl-alpha-D-glucosamine 1-phosphate + UTP + H(+) = UDP-N-acetyl-alpha-D-glucosamine + diphosphate [RHEA:13509]
Member: UDP-3-O-(3-hydroxymyristoyl)glucosamine N-acyltransferase (EC 2.3.1.191). Genes: lpxD (RNAN_2390, I1DZB0)
  a UDP-3-O-[(3R)-3-hydroxyacyl]-alpha-D-glucosamine + a (3R)-hydroxyacyl-[ACP] = a UDP-2-N,3-O-bis[(3R)-3-hydroxyacyl]-alpha-D-glucosamine + holo-[ACP] + H(+) [RHEA:53836]
Member: lipid-A-disaccharide synthase (EC 2.4.1.182). Genes: lpxB (RNAN_2387, I1DZA7)
  a lipid X + a UDP-2-N,3-O-bis[(3R)-3-hydroxyacyl]-alpha-D-glucosamine = a lipid A disaccharide + UDP + H(+) [RHEA:67828]
